One subsystem of AGORA2 Hafnia alvei ERR2221402, a genome-scale metabolic model of Hafnia alvei ERR2221402, version 2.01: 16 reactions and 17 genes.
Reactions are grouped by the subsystem they have in other AGORA2 strains.

1. Hexosaminidase, EC 3.2.1.52
   N,N-diacetylchitobiose + H2O <-> 2 N-acetyl-D-glucosamine  (cytoplasm)
   Genes: ERR2221402.contigs.RAST.CDS.3582

2. UDP-N-Acetylglucosamine Diphosphorylase, EC 2.7.7.23
   N-Acetyl-D-glucosamine 1-phosphate + H+ + UTP -> Diphosphate + UDP-N-acetyl-alpha-D-glucosamine(2-)  (cytoplasm)
   Genes: ERR2221402.contigs.RAST.CDS.703 and ERR2221402.contigs.RAST.CDS.703

3. UDP-N-acetylglucosamine 2-epimerase, EC 5.1.3.14
   UDP-N-acetyl-alpha-D-glucosamine(2-) <-> UDP-N-acetyl-D-mannosamine  (cytoplasm)
   Genes: ERR2221402.contigs.RAST.CDS.531 or ERR2221402.contigs.RAST.CDS.2557

4. UDP-N-acetyl-D-mannosamine oxidoreductase, EC 1.1.1.336
   H2O + 2 NAD+ + UDP-N-acetyl-D-mannosamine -> 3 H+ + 2 NADH + UDP-N-acetyl-D-mannosaminouronate  (cytoplasm)
   Genes: ERR2221402.contigs.RAST.CDS.530

5. UDP-N-acetyl-D-glucosamine 2-epimerase (Hydrolysis), EC 3.2.1.183, 5.1.3.14, 5.1.3.7
   H2O + UDP-N-acetyl-alpha-D-glucosamine(2-) <-> N-acetyl-D-mannosamine + H+ + UDP  (cytoplasm)
   Genes: ERR2221402.contigs.RAST.CDS.531 or ERR2221402.contigs.RAST.CDS.2557

6. N-acetylneuraminate synthase, EC 2.5.1.56, 4.1.3.19
   N-acetyl-D-mannosamine + H2O + Phosphoenolpyruvate -> N-acetylneuraminate + phosphate  (cytoplasm)
   Genes: ERR2221402.contigs.RAST.CDS.2559

7. N-Acetylneuraminate lyase, EC 4.1.3.3
   N-acetylneuraminate -> N-acetyl-D-mannosamine + Pyruvate  (cytoplasm)
   Genes: ERR2221402.contigs.RAST.CDS.309

8. N-Acetyl-D-Mannosamine Kinase, EC 2.7.1.60
   N-acetyl-D-mannosamine + ATP -> N-acetyl-D-mannosamine 6-phosphate(2-) + ADP + H+  (cytoplasm)
   Genes: ERR2221402.contigs.RAST.CDS.2736

9. N-acetylmannosamine 6-phosphate epimerase, EC 5.1.3.9
   N-acetyl-D-mannosamine 6-phosphate(2-) <-> N-acetyl-D-glucosamine 6-phosphate(2-)  (cytoplasm)
   Genes: ERR2221402.contigs.RAST.CDS.2735

10. N-Acetylglucosamine-6-Phosphate Deacetylase, EC 3.5.1.25
   N-acetyl-D-glucosamine 6-phosphate(2-) + H2O -> Acetate + D-Glucosamine 6-phosphate  (cytoplasm)
   Genes: ERR2221402.contigs.RAST.CDS.3576

11. Glucosamine-6-Phosphate Deaminase, EC 3.5.99.6
   D-Glucosamine 6-phosphate + H2O -> D-Fructose 6-phosphate + Ammonium  (cytoplasm)
   Genes: ERR2221402.contigs.RAST.CDS.3577

12. Glutamine-Fructose-6-Phosphate Transaminase, EC 2.6.1.16
   D-Fructose 6-phosphate + L-glutamine -> D-Glucosamine 6-phosphate + L-glutamate  (cytoplasm)
   Genes: ERR2221402.contigs.RAST.CDS.702

13. CMP Sialic Acid Synthase, EC 2.7.7.43
   N-acetylneuraminate + CTP -> CMP-N-acetyl-beta-neuraminate(2-) + Diphosphate  (cytoplasm)
   Genes: ERR2221402.contigs.RAST.CDS.2558

14. UDP-N-Acetylglucosamine 4-Epimerase, EC 5.1.3.7
   UDP-N-acetyl-alpha-D-glucosamine(2-) <-> UDP-N-acetyl-D-galactosamine(2-)  (cytoplasm)
   Genes: ERR2221402.contigs.RAST.CDS.3650 or ERR2221402.contigs.RAST.CDS.2550 or ERR2221402.contigs.RAST.CDS.3650

15. UDP-N-acetylglucosamine acyltransferase, EC 2.3.1.129
   (R)-3-Hydroxytetradecanoyl-[acyl-carrier protein] + UDP-N-acetyl-alpha-D-glucosamine(2-) <-> acyl carrier protein + UDP-3-O-(3-hydroxytetradecanoyl)-N-acetylglucosamine  (cytoplasm)
   Genes: ERR2221402.contigs.RAST.CDS.755

16. UDP-N-acetylglucosamine 1-carboxyvinyltransferase (EC 2.5.1.7)
   Phosphoenolpyruvate + UDP-N-acetyl-alpha-D-glucosamine(2-) <-> phosphate + UDP-N-acetyl-3-O-(1-carboxyvinyl)-D-glucosamine  (cytoplasm)
   Genes: ERR2221402.contigs.RAST.CDS.2747

Subsystem: Aminosugar metabolism